S-adenosylmethioninamine biosynthesis in Tatumella morbirosei

Class: Amine and polyamine biosynthesis. Proteins placed by automatic annotation (unreviewed entries).

Sub-pathway: S-adenosylmethioninamine from S-adenosyl-L-methionine
Step 1 of 1: adenosylmethionine decarboxylase (EC 4.1.1.50). Genes: speD (HA49_18975, A0A095T0R7)
  S-adenosyl-L-methionine + H(+) = S-adenosyl 3-(methylsulfanyl)propylamine + CO2 [RHEA:15981]
